3-chlorocatechol degradation III (meta pathway) in Corynebacterium pseudopelargi
Subsystem of Corynebacterium-Pseudopelargi (paromita98/RECONSTRUCTION-OF-GENOME-SCALE-METABOLIC-MODEL), a genome-scale metabolic model of Corynebacterium pseudopelargi. It holds 4 reactions.

1. 4-Oxalocrotonate carboxy-lyase, EC 4.1.1.77
   H+ + 4-Oxalocrotonate → CO2 + Oxopent-4-enoate  (cytosol)
   KEGG R02602; MetaNetX MNXR95044

2. 2-Oxo-5-methyl-cis-muconate carboxy-lyase, EC 4.1.1.77
   H+ + 2-Oxo-5-methyl-cis-muconate → CO2 + 2-Hydroxy-cis-hex-2,4-dienoate  (cytosol)
   MetaNetX MNXR95045

3. 4-oxalocrotonate tautomerase, EC 5.3.2.6
   2-Hydroxymuconate → (2Z)-5-oxohex-2-enedioate  (cytosol)

4. 4-oxalocrotonate carboxy-lyase, EC 4.1.1.77
   H+ + (2Z)-5-oxohex-2-enedioate → CO2 + 2-keto-4-pentenoate  (cytosol)